# Degradation of flavonoids - Pseudoduganella plicata
KEGG pathway mpli00946
Organism: Pseudoduganella plicata (Prokaryotes > Bacteria > Betaproteobacteria > Pseudoduganella)
Projected from a reference pathway through KEGG orthologs, so not all of it need apply to this organism.
Class: Metabolism > Biosynthesis of other secondary metabolites

Flavonoids are polyphenolic compounds with the C6-C3-C6 skeleton structure. Natural flavonoids, including their O-glycoside and C-glycoside forms, are synthesized as plant secondary metabolites and thus ubiquitously found in foods of plant origin. Because of the potential health benefits of dietary flavonoids, there has been much interest in characterizing the involvement of gut microbiome and identifying key metabolites and their interactions. For example, equol metabolized from soy products is known to have estrogenic activity.

## Reactions
- Daidzin => Daidzein. Daidzin + H2O <=> Daidzein + beta-D-Glucose (R13051, EC 3.2.1.21). Catalysed by beta-glucosidase: E1742_05830, E1742_06415, E1742_13880, E1742_14245; beta-glucosidase: E1742_01655, E1742_10550, E1742_14250.
- Genistin => Genistein. Genistin + H2O <=> Genistein + beta-D-Glucose (R13052, EC 3.2.1.21). Catalysed by beta-glucosidase: E1742_05830, E1742_06415, E1742_13880, E1742_14245; beta-glucosidase: E1742_01655, E1742_10550, E1742_14250.
- Isoquercitrin => Quercetin. Isoquercitrin + H2O <=> Quercetin + beta-D-Glucose (R13065, EC 3.2.1.21). Catalysed by beta-glucosidase: E1742_05830, E1742_06415, E1742_13880, E1742_14245; beta-glucosidase: E1742_01655, E1742_10550, E1742_14250.
- Naringenin 7-O-beta-D-glucoside => Naringenin. Naringenin 7-O-beta-D-glucoside + H2O <=> Naringenin + beta-D-Glucose (R13081, EC 3.2.1.21). Catalysed by beta-glucosidase: E1742_05830, E1742_06415, E1742_13880, E1742_14245; beta-glucosidase: E1742_01655, E1742_10550, E1742_14250.
